Organism: Sisymbrium irio
Source: PlantRegMap
Method: promoter scan with the factor's binding motif, no further support

Genes with the motif in their promoter (422):
676698778, 676700454, 676700594, 676701680, 676701740, 676703058, 676703474, 676703670, 676703810, 676704338, 676704480, 676704526, 676704654, 676705076, 676706950, 676706986, 676707098, 676707592, 676707612, 676708006, 676708370, 676709496, 676709548, 676709550, 676709656,
676709688, 676709804, 676709962, 676709976, 676710018, 676710956, 676710958, 676711018, 676711060, 676711432, 676711822, 676711976, 676712198, 676712300, 676712458, 676712466, 676712900, 676713110, 676713126, 676713218, 676713834, 676713960, 676713962, 676714542, 676714674,
676714782, 676714878, 676714978, 676715074, 676715370, 676715384, 676715386, 676715442, 676716082, 676716178, 676716364, 676716472, 676716740, 676716980, 676717762, 676717764, 676717840, 676717848, 676718026, 676718284, 676718362, 676718434, 676719358, 676719550, 676719810,
676719872, 676720746, 676720770, 676720946, 676720948, 676721052, 676721804, 676721822, 676722194, 676722480, 676722530, 676722832, 676722968, 676723036, 676723170, 676723368, 676723602, 676723698, 676723750, 676723936, 676723960, 676724444, 676724472, 676724474, 676724622,
676724624, 676724648, 676724796, 676724928, 676724976, 676725272, 676725336, 676725660, 676725748, 676726150, 676726194, 676726432, 676726450, 676726954, 676727048, 676727288, 676727472, 676727852, 676728032, 676728200, 676728210, 676728290, 676728352, 676728392, 676728466,
676728568, 676729504, 676729670, 676729810, 676729908, 676729936, 676730130, 676730218, 676730220, 676730372, 676730644, 676730818, 676730924, 676730956, 676731126, 676731446, 676731512, 676731818, 676731860, 676731868, 676732242, 676732494, 676732512, 676733034, 676733714,
676733858, 676734274, 676734552, 676734856, 676734966, 676735212, 676735384, 676735440, 676735558, 676735872, 676736076, 676736404, 676736644, 676736686, 676736896, 676737020, 676737044, 676737204, 676737558, 676737846, 676737900, 676738014, 676738714, 676738716, 676739218,
676739278, 676739568, 676739906, 676740030, 676740182, 676740536, 676740538, 676740634, 676741194, 676741442, 676741722, 676742722, 676742752, 676742764, 676742800, 676742802, 676742858, 676743246, 676743538, 676743646, 676743850, 676743908, 676743934, 676743972, 676744360,
676744686, 676745312, 676745884, 676746254, 676746436, 676746670, 676746684, 676747432, 676747482, 676747722, 676748096, 676748166, 676748302, 676748316, 676748862, 676749312, 676749320, 676749724, 676749750, 676749852, 676749950, 676750292, 676750430, 676750490, 676750610,
676751278, 676751450, 676751744, 676751748, 676751762, 676752064, 676752094, 676752148, 676752216, 676752218, 676752260, 676752300, 676752470, 676752526, 676752660, 676752786, 676752868, 676752944, 676753106, 676753182, 676753184, 676753276, 676753346, 676753424, 676753652,
676754624, 676755078, 676755270, 676755398, 676756332, 676756408, 676756410, 676756492, 676756700, 676756750, 676756794, 676756796, 676757278, 676757390, 676757398, 676757884, 676758164, 676758172, 676758276, 676758368, 676758684, 676759104, 676759962, 676760416, 676760938,
676761280, 676761330, 676761552, 676761752, 676761876, 676761916, 676761938, 676761958, 676762060, 676762148, 676762530, 676762632, 676762634, 676762670, 676762732, 676762804, 676762878, 676763154, 676763158, 676763442, 676763608, 676763796, 676763930, 676764018, 676764142,
676764154, 676764286, 676764454, 676764680, 676764926, 676765480, 676766060, 676766294, 676766404, 676767074, 676767262, 676767318, 676767338, 676767470, 676767504, 676767896, 676767898, 676769036, 676769438, 676769440, 676769456, 676769624, 676769638, 676770404, 676770438,
676770490, 676770760, 676770838, 676771192, 676771478, 676771710, 676771856, 676772034, 676772070, 676772250, 676772466, 676772700, 676773156, 676773186, 676773234, 676773716, 676773916, 676774936, 676775214, 676776288, 676776552, 676777098, 676777128, 676777790, 676778370,
676778372, 676778520, 676778560, 676778562, 676779226, 676779910, 676780362, 676780466, 676780730, 676780898, 676780932, 676781110, 676781386, 676781416, 676781642, 676781658, 676782462, 676782562, 676782954, 676783216, 676783588, 676783590, 676783754, 676783854, 676784318,
676784366, 676784644, 676785388, 676785850, 676786218, 676786220, 676786288, 676786318, 676786336, 676786420, 676786490, 676786790, 676786794, 676786886, 676787682, 676787794, 676788014, 676788080, 676788332, 676788340, 676788566, 676788770, 676789044, 676789424, 676789470,
676789636, 676789744, 676790088, 676790378, 676790694, 676791072, 676791074, 676791354, 676791460, 676791648, 676791842, 676791934, 676792000, 676792046, 676792432, 676792444, 676792648, 676794000, 676794290, 676794366, 676794512, 676794856

Regulon: 676731238 targets
